Glycolysis / Gluconeogenesis in Sulfurihydrogenibium subterraneum DSM 15120
Subsystem of EMBL GEMs Sulfurihydrogenibium subterraneum DSM 15120, a genome-scale metabolic model of Sulfurihydrogenibium subterraneum DSM 15120. It holds 14 reactions and 16 genes.
The model file names no subsystems; reactions are grouped by the subsystem or pathway that their identifiers have in BiGG, VMH, KEGG or MetaCyc, so a group may be only a fragment of its pathway.

1. Enolase, EC 4.2.1.11
   D-Glycerate 2-phosphate <-> H2O + Phosphoenolpyruvate  (cytosol)
   Genes: WP_028950463.1

2. Hexokinase (D-glucose:ATP), EC 2.7.1.2
   ATP + D-Glucose -> ADP + D-Glucose 6-phosphate + H+  (cytosol)
   Genes: WP_028950597.1

3. Glucose-6-phosphate isomerase, EC 5.3.1.9
   D-Glucose 6-phosphate <-> D-Fructose 6-phosphate  (cytosol)
   Genes: WP_037919759.1

4. Phosphofructokinase, EC 2.7.1.11
   ATP + D-Fructose 6-phosphate -> ADP + D-Fructose 1,6-bisphosphate + H+  (cytosol)
   Genes: WP_028949835.1

5. Fructose-bisphosphate aldolase, EC 4.1.2.13
   D-Fructose 1,6-bisphosphate <-> Dihydroxyacetone phosphate + Glyceraldehyde 3-phosphate  (cytosol)
   Genes: WP_028950057.1

6. Triose-phosphate isomerase, EC 5.3.1.1
   Dihydroxyacetone phosphate <-> Glyceraldehyde 3-phosphate  (cytosol)
   Genes: WP_028950186.1 or WP_028950432.1

7. Glyceraldehyde-3-phosphate dehydrogenase, EC 1.2.1.59
   Glyceraldehyde 3-phosphate + NAD+ + Phosphate <-> 3-Phospho-D-glyceroyl phosphate + H+ + NADH  (cytosol)
   Genes: WP_028950798.1

8. Phosphoglycerate kinase, EC 2.7.2.3
   3-Phospho-D-glycerate + ATP <-> 3-Phospho-D-glyceroyl phosphate + ADP  (cytosol)
   Genes: WP_028950186.1

9. Fructose-bisphosphatase, EC 3.1.3.11
   D-Fructose 1,6-bisphosphate + H2O -> D-Fructose 6-phosphate + Phosphate  (cytosol)
   Genes: WP_028950456.1

10. Phosphoglycerate mutase, EC 5.4.2.12
   D-Glycerate 2-phosphate <-> 3-Phospho-D-glycerate  (cytosol)
   Genes: WP_028950100.1 or WP_028950431.1 or WP_028950767.1

11. Phosphoenolpyruvate synthase, EC 2.7.9.2
   ATP + H2O + Pyruvate -> AMP + 2 H+ + Phosphoenolpyruvate + Phosphate  (cytosol)
   Genes: WP_028950017.1

12. Glycogen phosphorylase
   Glycogen + Phosphate -> D-Glucose 1-phosphate  (cytosol)

13. Glucose-1-phosphate adenylyltransferase, EC 2.7.7.27
   ATP + D-Glucose 1-phosphate + H+ -> ADPglucose + Diphosphate  (cytosol)
   Genes: WP_028951140.1

14. Glycogen synthase (ADPGlc), EC 2.4.1.21
   ADPglucose -> ADP + Glycogen + H+  (cytosol)
   Genes: WP_028950368.1 or WP_028950743.1